Organism: Mycolicibacterium canariasense. Proteins placed by automatic annotation (unreviewed entries).

Sub-pathway: 7,8-diaminononanoate from 8-amino-7-oxononanoate (SAM route)
Step 1 of 1: adenosylmethionine--8-amino-7-oxononanoate transaminase (EC 2.6.1.62). Genes: bioA (RMCC_3117, A0A100WDQ6)
  (8S)-8-amino-7-oxononanoate + S-adenosyl-L-methionine = S-adenosyl-4-methylsulfanyl-2-oxobutanoate + (7R,8S)-7,8-diammoniononanoate [RHEA:16861]

Sub-pathway: biotin from 7,8-diaminononanoate
Step 1 of 2: dethiobiotin synthase (EC 6.3.3.3). Genes: bioD (RMCC_3115, A0A100WCU2)
  (7R,8S)-7,8-diammoniononanoate + CO2 + ATP = (4R,5S)-dethiobiotin + ADP + phosphate + 3 H(+) [RHEA:15805]
Step 2 of 2: biotin synthase (EC 2.8.1.6). Genes: bioB (RMCC_3109, A0A100WE20)
  (4R,5S)-dethiobiotin + (sulfur carrier)-SH + 2 reduced [2Fe-2S]-[ferredoxin] + 2 S-adenosyl-L-methionine = (sulfur carrier)-H + biotin + 2 5'-deoxyadenosine + 2 L-methionine + 2 oxidized [2Fe-2S]-[ferredoxin] [RHEA:22060]

Pathway: biotin biosynthesis (cofactor biosynthesis) in Mycolicibacterium canariasense.
